Ribosome - Caldivirga maquilingensis
KEGG pathway cma03010
Organism: Caldivirga maquilingensis (Prokaryotes > Archaea > Thermoproteota > Caldivirga)
The steps and any description are KEGG's general ones. This genome's genes are matched to them by orthology.
Class: Genetic Information Processing > Translation

Genes
* Cmaq_2002: ribosomal protein S2 [K02967]
* Cmaq_0907: ribosomal protein S3-domain protein [K02982]
* Cmaq_1103: ribosomal protein S4 [K02986]
* Cmaq_0707: ribosomal protein S5 [K02988]
* Cmaq_1931: ribosomal protein S7 [K02992]
* Cmaq_1749: ribosomal protein S8 [K02994]
* Cmaq_1571: ribosomal protein S9 [K02996]
* Cmaq_0097: ribosomal protein S10 [K02946]
* Cmaq_1645: ribosomal protein S11 [K02948]
* Cmaq_0502: ribosomal protein S13 [K02952]
* Cmaq_1842: ribosomal protein S14 [K02954]
* Cmaq_0598: Ribosomal S13S15-like protein [K02956]
* Cmaq_0516: ribosomal protein S17 [K02961]
* Cmaq_0515: ribosomal protein S19 [K02965]
* Cmaq_1755: ribosomal protein S3Ae [K02984]
* Cmaq_1832: Ribosomal protein S4E, central [K02987]
* Cmaq_0134: Ribosomal protein S6e [K02991]
* Cmaq_1630: Ribosomal protein S8E [K02995]
* Cmaq_0460: Ribosomal protein S17E-like protein [K02962]
* Cmaq_1926: Ribosomal protein S19e [K02966]
* Cmaq_0004: Ribosomal protein S24E-like protein [K02974]
* Cmaq_0790: small subunit ribosomal protein S25e [K02975]
* Cmaq_1945: Ribosomal protein S26E [K02976]
* Cmaq_0200: Ribosomal protein S27E [K02978]
* Cmaq_0594: Ribosomal protein S27a [K02977]
* Cmaq_1847: Ribosomal protein S28e [K02979]
* Cmaq_1906: ribosomal protein S30 [K02983]
* Cmaq_1928: ribosomal protein L1 [K02863]
* Cmaq_1278: ribosomal protein L2 [K02886]
* Cmaq_0317: ribosomal protein L3 [K02906]
* Cmaq_1831: ribosomal protein L5 [K02931]
* Cmaq_1837: ribosomal protein L6 [K02933]
* Cmaq_1754: ribosomal protein L10 [K02864]
* Cmaq_0676: ribosomal protein L11 [K02867]
* Cmaq_1709: ribosomal protein 60S [K02869]
* Cmaq_1873: ribosomal protein L13 [K02871]
* Cmaq_1330: ribosomal protein L14b/L23e [K02874]
* Cmaq_0704: ribosomal protein L15 [K02876]
* Cmaq_0010: ribosomal protein L18P/L5E [K02881]
* Cmaq_1930: ribosomal protein L22 [K02890]
* Cmaq_0315: Ribosomal protein L25/L23 [K02892]
* Cmaq_1833: ribosomal protein L24 [K02895]
* Cmaq_0946: ribosomal protein L29 [K02904]
* Cmaq_1057: ribosomal protein L30P [K02907]
* Cmaq_0316: ribosomal protein L4/L1e [K02930]
* Cmaq_1846: ribosomal protein L7Ae/L30e/S12e/Gadd45 [K02936]
* Cmaq_0968: Ribosomal protein L10E [K02866]
* Cmaq_0678: ribosomal protein L13 [K02873]
* Cmaq_0158: ribosomal protein L14E [K02875]
* Cmaq_1892: Ribosomal protein L15e [K02877]
* Cmaq_0723: ribosomal protein L15 [K02883]
* Cmaq_0011: Ribosomal protein L19e [K02885]
* Cmaq_1954: Ribosomal protein L21e [K02889]
* Cmaq_0311: Ribosomal protein L24E [K02896]
* Cmaq_0320: ribosomal protein L7Ae/L30e/S12e/Gadd45 [K02908]
* Cmaq_0201: Ribosomal protein L31e [K02910]
* Cmaq_0012: Ribosomal protein L32e [K02912]
* Cmaq_0164: Ribosomal protein L37e [K02922]
* Cmaq_1601: ribosomal protein L37a [K02921]
* Cmaq_1888: ribosomal protein L38 [K02923]
* Cmaq_0202: Ribosomal protein L39e [K02924]
* Cmaq_1147: zinc finger RanBP2-type [K02927]
* Cmaq_1361: Ribosomal protein L44E [K02929]
* Cmaq_0872: Ribosomal LX protein [K02944]
* Cmaq_R0003: 16S ribosomal RNA [K01977]
* Cmaq_R0002: 23S ribosomal RNA [K01980]
* Cmaq_R0041: 5S ribosomal RNA [K01985]
